Pathway: Folate biosynthesis - Arthrobacter jiangjiafuii
KEGG pathway ajg00790
Organism: Arthrobacter jiangjiafuii (Prokaryotes > Bacteria > Actinomycetota > Arthrobacter)
Derived from the reference map by orthology, which does not show that the pathway is active here.
Class: Metabolism > Metabolism of cofactors and vitamins

## Tetrahydrofolate biosynthesis, GTP => THF (module M00126, partly present)
1) GTP => Formamidopyrimidine nucleoside triphosphate. GTP + H2O <=> Formamidopyrimidine nucleoside triphosphate (R00428, EC 3.5.4.16). Catalysed by GTP cyclohydrolase IA: folE (KKR91_00440).
2) Formamidopyrimidine nucleoside triphosphate => 2,5-Diaminopyrimidine nucleoside triphosphate. Formamidopyrimidine nucleoside triphosphate + H2O <=> 2,5-Diaminopyrimidine nucleoside triphosphate + Formate (R05046, EC 3.5.4.16). Catalysed by GTP cyclohydrolase IA: folE.
3) 2,5-Diaminopyrimidine nucleoside triphosphate <=> 2,5-Diamino-6-(5'-triphosphoryl-3',4'-trihydroxy-2'-oxopentyl)-amino-4-oxopyrimidine (R05048, EC 3.5.4.16). Catalysed by GTP cyclohydrolase IA: folE.
4) 2,5-Diamino-6-(5'-triphosphoryl-3',4'-trihydroxy-2'-oxopentyl)-amino-4-oxopyrimidine => 7,8-Dihydroneopterin 3'-triphosphate. 7,8-Dihydroneopterin 3'-triphosphate + H2O <=> 2,5-Diamino-6-(5'-triphosphoryl-3',4'-trihydroxy-2'-oxopentyl)-amino-4-oxopyrimidine (R04639, EC 3.5.4.16). Catalysed by GTP cyclohydrolase IA: folE.
5) 7,8-Dihydroneopterin 3'-triphosphate => Dihydroneopterin phosphate. Reaction R04638. No gene is listed for this step.
6) Dihydroneopterin phosphate => 7,8-Dihydroneopterin. Reaction R04621. No gene is listed for this step.
7) 7,8-Dihydroneopterin => 6-(Hydroxymethyl)-7,8-dihydropterin. 7,8-Dihydroneopterin <=> Glycolaldehyde + 6-(Hydroxymethyl)-7,8-dihydropterin (R03504, EC 4.1.2.25). Catalysed by 7,8-dihydroneopterin aldolase/epimerase/oxygenase: folB (KKR91_00450).
8) 6-(Hydroxymethyl)-7,8-dihydropterin => 6-Hydroxymethyl-7,8-dihydropterin diphosphate. ATP + 6-(Hydroxymethyl)-7,8-dihydropterin <=> AMP + 6-Hydroxymethyl-7,8-dihydropterin diphosphate (R03503, EC 2.7.6.3). Catalysed by 2-amino-4-hydroxy-6-hydroxymethyldihydropteridine diphosphokinase: folK (KKR91_00455).
9) From the product of step 7: 6-(Hydroxymethyl)-7,8-dihydropterin => Dihydropteroate. 6-(Hydroxymethyl)-7,8-dihydropterin + 4-Aminobenzoate <=> Dihydropteroate + H2O (R03066, EC 2.5.1.15). Catalysed by dihydropteroate synthase: folP (KKR91_00445).
10) From the product of step 8: 6-Hydroxymethyl-7,8-dihydropterin diphosphate => Dihydropteroate. 6-Hydroxymethyl-7,8-dihydropterin diphosphate + 4-Aminobenzoate <=> Diphosphate + Dihydropteroate (R03067, EC 2.5.1.15). Catalysed by dihydropteroate synthase: folP.
11) Dihydropteroate => Dihydrofolate. ATP + Dihydropteroate + L-Glutamate <=> ADP + Orthophosphate + Dihydrofolate (R02237, EC 6.3.2.12, 6.3.2.17). Catalysed by dihydrofolate synthase / folylpolyglutamate synthase: KKR91_10775.
12) Dihydrofolate <=> Tetrahydrofolate. Tetrahydrofolate + NAD+ <=> Dihydrofolate + NADH + H+ (R00936, EC 1.5.1.3). Catalysed by dihydrofolate reductase: KKR91_13710. Alternatively: Tetrahydrofolate + NADP+ <=> Dihydrofolate + NADPH + H+ (R00939, EC 1.5.1.3). Catalysed by dihydrofolate reductase: KKR91_13710.

## Molybdenum cofactor biosynthesis, GTP => molybdenum cofactor (module M00880, partly present)
1) GTP => (8S)-3',8-Cyclo-7,8-dihydroguanosine 5'-triphosphate. GTP + S-Adenosyl-L-methionine + Reduced acceptor <=> (8S)-3',8-Cyclo-7,8-dihydroguanosine 5'-triphosphate + 5'-Deoxyadenosine + L-Methionine + Acceptor (R09394, EC 4.1.99.22). Catalysed by GTP 3',8-cyclase: moaA (KKR91_05770).
2) (8S)-3',8-Cyclo-7,8-dihydroguanosine 5'-triphosphate => Precursor Z. (8S)-3',8-Cyclo-7,8-dihydroguanosine 5'-triphosphate + H2O <=> Precursor Z + Diphosphate (R11372, EC 4.6.1.17). Catalysed by cyclic pyranopterin monophosphate synthase: moaC (KKR91_05800).
3) Precursor Z => Molybdopterin. Precursor Z + 2 Thiocarboxy-[sulfur-carrier protein] <=> Molybdopterin + 2 Sulfur-carrier protein (R09395, EC 2.8.1.12). Catalysed by molybdopterin synthase catalytic subunit: KKR91_05810.
4) Molybdopterin => Adenylated molybdopterin. Reaction R09726. No gene is listed for this step.
5) Adenylated molybdopterin => Molybdoenzyme molybdenum cofactor. Adenylated molybdopterin + Molybdate <=> Molybdoenzyme molybdenum cofactor + AMP + H2O (R09735, EC 2.10.1.1). Catalysed by molybdopterin molybdotransferase: KKR91_02920, KKR91_05795.

## Further reactions
- GTP => 2,5-Diamino-6-(5-phospho-D-ribosylamino)pyrimidin-4(3H)-one. GTP + 4 H2O <=> Formate + 2,5-Diamino-6-(5-phospho-D-ribosylamino)pyrimidin-4(3H)-one + 2 Orthophosphate (R00425, EC 3.5.4.25). Catalysed by 3,4-dihydroxy 2-butanone 4-phosphate synthase / GTP cyclohydrolase II: ribB (KKR91_07305).
- 7,8-Dihydroneopterin => 7,8-Dihydroxanthopterin. 7,8-Dihydroneopterin + Oxygen <=> 7,8-Dihydroxanthopterin + Formate + Glycolaldehyde (R11037, EC 1.13.11.81). Catalysed by 7,8-dihydroneopterin aldolase/epimerase/oxygenase: folB.
- 7,8-Dihydroneopterin <=> 7,8-Dihydromonapterin (R11073, EC 5.1.99.8). Catalysed by 7,8-dihydroneopterin aldolase/epimerase/oxygenase: folB.
- Dihydrofolate <=> Folate. Dihydrofolate + NAD+ <=> Folate + NADH + H+ (R02235, EC 1.5.1.3). Catalysed by dihydrofolate reductase: KKR91_13710.
- Folate => Tetrahydrofolate. Tetrahydrofolate + 2 NAD+ <=> Folate + 2 NADH + 2 H+ (R00937, EC 1.5.1.3). Catalysed by dihydrofolate reductase: KKR91_13710.
- Tetrahydrofolate <=> THF-L-glutamate. ATP + Tetrahydrofolate + L-Glutamate <=> ADP + Orthophosphate + THF-L-glutamate (R00942, EC 6.3.2.17). Catalysed by dihydrofolate synthase / folylpolyglutamate synthase: KKR91_10775.
- Folate => Tetrahydrofolate. Tetrahydrofolate + 2 NADP+ <=> Folate + 2 NADPH + 2 H+ (R00940, EC 1.5.1.3). Catalysed by dihydrofolate reductase: KKR91_13710.
- Dihydrofolate <=> Folate. Dihydrofolate + NADP+ <=> Folate + NADPH + H+ (R02236, EC 1.5.1.3). Catalysed by dihydrofolate reductase: KKR91_13710.
- 7,8-Dihydrobiopterin => Tetrahydrobiopterin. Tetrahydrobiopterin + NADP+ <=> 7,8-Dihydrobiopterin + NADPH + H+ (R11765, EC 1.5.1.3). Catalysed by dihydrofolate reductase: KKR91_13710.
- Chorismate => 4-Amino-4-deoxychorismate. Chorismate + L-Glutamine <=> 4-Amino-4-deoxychorismate + L-Glutamate (R01716, EC 2.6.1.85). Catalysed by para-aminobenzoate synthetase component II: KKR91_00095; para-aminobenzoate synthetase: pabB (KKR91_15070).
- 4-Amino-4-deoxychorismate => 4-Aminobenzoate. 4-Amino-4-deoxychorismate <=> 4-Aminobenzoate + Pyruvate (R05553, EC 4.1.3.38). Catalysed by 4-amino-4-deoxychorismate lyase: KKR91_15080.
- THF-polyglutamate <=> THF-polyglutamate. ATP + THF-polyglutamate(n) + L-Glutamate <=> ADP + Orthophosphate + THF-polyglutamate(n+1) (R04241, EC 6.3.2.17). Catalysed by dihydrofolate synthase / folylpolyglutamate synthase: KKR91_10775.
